Cofactor biosyntheses

Organism: Physcomitrella patens
Source: Plant Reactome R-PPA-2867929

Inferred computationally, by protein orthology, from the curated rice pathway; names of forms and residue numbers follow that pathway's proteins.

Parent pathway: Metabolism and regulation
Contains the pathways:
- Ascorbate biosynthesis
- Biotin biosynthesis II
- Chlorophyll a biosynthesis I
- Chlorophyll a biosynthesis II
- Chlorophyll cycle
- Flavin biosynthesis
- Folate polyglutamylation I
- Folate polyglutamylation II
- Gamma-glutamyl cycle
- Glutathione biosynthesis
- Glutathione redox reactions I
- Glutathione redox reactions II
- Methylerythritol phosphate pathway
- NAD biosynthesis I (from aspartate)
- Pantothenate and coenzyme A biosynthesis III
- Pantothenate biosynthesis I
- Pantothenate biosynthesis II
- Pantothenate biosynthesis III
- Phylloquinone biosynthesis
- Pyridoxal 5'-phosphate biosynthesis
- Pyridoxal 5'-phosphate salvage pathway
- Pyridoxamine anabolism
- Tetrahydrofolate biosynthesis I
- Tetrahydrofolate biosynthesis II
- Tetrapyrrole biosynthesis I
- Thiamine biosynthesis
- Vitamin E biosynthesis

Participating genes (sub-pathways included) (115): LOC112272639, LOC112272674, LOC112273705, LOC112273935, LOC112274227, LOC112274517, LOC112274747, LOC112275178, LOC112275224, LOC112275265, LOC112275295, LOC112275376, LOC112275496, LOC112275885, LOC112276136, LOC112276157, LOC112276224, LOC112276351, LOC112276362, LOC112276523, LOC112276800, LOC112276859, LOC112276996, LOC112277717, LOC112277927, LOC112278223, LOC112278364, LOC112278436, LOC112278534, LOC112278873, LOC112279055, LOC112279116, LOC112279802, LOC112280433, LOC112280560, LOC112280584, LOC112280871, LOC112281223, LOC112281415, LOC112281506, LOC112281573, LOC112281642, LOC112281831, LOC112282001, LOC112282137, LOC112282646, LOC112283004, LOC112283571, LOC112283846, LOC112283906, LOC112284110, LOC112284209, LOC112284227, LOC112284260, LOC112284289, LOC112284415, LOC112284471, LOC112284561, LOC112284621, LOC112284739, LOC112285124, LOC112285311, LOC112285886, LOC112285939, LOC112285992, LOC112286080, LOC112286870, LOC112286914, LOC112286938, LOC112286994, LOC112287125, LOC112287903, LOC112288072, LOC112288136, LOC112288826, LOC112288913, LOC112289028, LOC112289158, LOC112290195, LOC112290534, LOC112290963, LOC112291020, LOC112291221, LOC112291384, LOC112291397, LOC112291515, LOC112291589, LOC112292359, LOC112292509, LOC112292703, LOC112292781, LOC112292873, LOC112292901, LOC112293219, LOC112293500, LOC112293528, LOC112293572, LOC112293995, LOC112294438, LOC112294585, LOC112294686, LOC112294838, LOC112295335, LOC112295439, LOC112295595, LOC112295737, LOC112295845, LOC112295993, LOC112296001, LOC112296118, Pp3c13_13830, Pp3c1_26770, Pp3c8_14930, Pp3c9_5950, pgi